Pathway: Folate transport and metabolism - Lactococcus taiwanensis
KEGG pathway lti04981
Organism: Lactococcus taiwanensis (Prokaryotes > Bacteria > Bacilli > Lactococcus)
Derived from the reference map by orthology, which does not show that the pathway is active here.
Class: Organismal Systems > Digestive system

## Genes
* JW886_01820: 5-formyltetrahydrofolate cyclo-ligase [K01934; EC 6.3.3.2]
* JW886_05630: dihydrofolate reductase [K00287; EC 1.5.1.3]
* JW886_03515: serine hydroxymethyltransferase [K00600; EC 2.1.2.1]
* JW886_07010: thymidylate synthase [K00560; EC 2.1.1.45]
